Organism: Rhodococcus triatomae. Proteins placed by automatic annotation (unreviewed entries).

Sub-pathway: (R)-pantoate from 3-methyl-2-oxobutanoate
Step 1 of 2: 3-methyl-2-oxobutanoate hydroxymethyltransferase (EC 2.1.2.11). Genes: panB (SAMN05444695_102247, A0A1G8D9X3)
  (6R)-5,10-methylene-5,6,7,8-tetrahydrofolate + 3-methyl-2-oxobutanoate + H2O = 2-dehydropantoate + (6S)-5,6,7,8-tetrahydrofolate [RHEA:11824]

Sub-pathway: beta-alanine from L-aspartate
Step 1 of 1: aspartate 1-decarboxylase (EC 4.1.1.11). Genes: panD (SAMN05444695_101163, A0A1G7ZMV5), panD (SAMN05444695_11933, A0A1G8RXW1)
  L-aspartate + H(+) = beta-alanine + CO2 [RHEA:19497]

Sub-pathway: (R)-pantothenate from (R)-pantoate and beta-alanine
Step 1 of 1: pantoate--beta-alanine ligase (AMP-forming) (EC 6.3.2.1). Genes: panC (SAMN05444695_11934, A0A1G8RY28)
  (R)-pantoate + beta-alanine + ATP = (R)-pantothenate + AMP + diphosphate + H(+) [RHEA:10912]

Pathway: (R)-pantothenate biosynthesis (cofactor biosynthesis) in Rhodococcus triatomae.
